Sec pathway in Acidipropionibacterium acidipropionici ATCC 4875

Genome GCF_000310065.1 (Actinomycetota); 7 of 9 orthologous groups present.

- SecA, Preprotein translocase subunit SecA (COG0653): PACID_RS09920 (WP_041708267.1, 920 aa)
- SecE, Preprotein translocase subunit SecE (COG0690): PACID_RS12725 (WP_015071271.1, 219 aa)
- SecG, Protein translocase subunit SecG (COG1314): PACID_RS06510 (WP_051143498.1, 81 aa)
- SecY, Preprotein translocase subunit SecY (COG0201): PACID_RS12470 (WP_015071217.1, 441 aa)
- Srp, Signal recognition particle GTPase Srp/Ffh (COG0541): PACID_RS10510 (WP_015070825.1, 526 aa)
- FtsY, Signal recognition particle GTPase FtsY (COG0552): PACID_RS10540 (WP_015070831.1, 389 aa)
- YidC, Membrane protein insertase Oxa1/YidC/SpoIIIJ (COG0706): PACID_RS16685 (WP_015072079.1, 363 aa)
Not found in this genome: SecB (COG1952), Oxa1 (COG1422)
